Chorismate biosynthesis in Acinetobacter ursingii ANC 3649

Class: Metabolic intermediate biosynthesis. Proteins placed by automatic annotation (unreviewed entries).

Sub-pathway: chorismate from D-erythrose 4-phosphate and phosphoenolpyruvate
Step 1 of 7: 3-deoxy-7-phosphoheptulonate synthase (EC 2.5.1.54). Genes: F942_02368 (N9C0C2), F942_02060 (N9DFI9)
  D-erythrose 4-phosphate + phosphoenolpyruvate + H2O = 7-phospho-2-dehydro-3-deoxy-D-arabino-heptonate + phosphate [RHEA:14717]
Step 2 of 7: 3-dehydroquinate synthase (EC 4.2.3.4). Genes: aroB (F942_00205, N9DEK7)
  7-phospho-2-dehydro-3-deoxy-D-arabino-heptonate = 3-dehydroquinate + phosphate [RHEA:21968]
Step 3 of 7: 3-dehydroquinate dehydratase (EC 4.2.1.10). Genes: aroD (F942_02336, N9D8D9), aroQ (F942_02244, N9DG26)
  3-dehydroquinate = 3-dehydroshikimate + H2O [RHEA:21096]
Step 4 of 7: shikimate dehydrogenase (NADP(+)) (EC 1.1.1.25). Genes: aroE (F942_00781, N9DJJ4)
  shikimate + NADP(+) = 3-dehydroshikimate + NADPH + H(+) [RHEA:17737]
Step 5 of 7: shikimate kinase (EC 2.7.1.71). Genes: aroK (F942_00204, N9DKS3)
  shikimate + ATP = 3-phosphoshikimate + ADP + H(+) [RHEA:13121]
Step 6 of 7: 3-phosphoshikimate 1-carboxyvinyltransferase (EC 2.5.1.19). Genes: aroA (F942_02748, N9BXS4)
  3-phosphoshikimate + phosphoenolpyruvate = 5-O-(1-carboxyvinyl)-3-phosphoshikimate + phosphate [RHEA:21256]
Step 7 of 7: chorismate synthase (EC 4.2.3.5). Genes: aroC (F942_02514, N9BZV6)
  5-O-(1-carboxyvinyl)-3-phosphoshikimate = chorismate + phosphate [RHEA:21020]
